One subsystem of 83262.18 (emmamglass/ProbioticsAndWomensHealth), a genome-scale metabolic model of Mycobacteroides immunogenum: 5 reactions and 9 genes.
The model file names no subsystems; reactions are grouped by the subsystem or pathway that their identifiers have in BiGG, VMH, KEGG or MetaCyc, so a group may be only a fragment of its pathway.
Gene identifiers with a prefix, such as mxe:MYXE_10650, appear to be sequence matches in KEGG and can belong to other species.

reaction | equation | compartment | EC | gene rule | PMID
(+)-trans-carveol: NAD+ oxidoreductase | (+)-trans-Carveol + NAD ⇌ Carvol + NADH + H+ | cytosol | 1.1.1.275 | mxe:MYXE_10650 or hea:HL652_05835 or fal:FRAAL2525 or mmc:Mmcs_3756 or msed:E3O41_00700 or mfj:MFLOJ_46150 | -
Carveol Dehydrogenase | (-)-trans-Carveol + NADP ⇌ NADPH + H+ + Carvol | cytosol | 1.1.1.243 | rop:ROP_46670 | -
(+)-linalool,NADH:oxygen oxidoreductase (8-hydroxylating) | (+)-Linalool + NADH + O2 + H+ → (E)-3,7-Dimethylocta-1,6-diene-3,8-diol + H2O + NAD | cytosol | 1.14.13.151 | sur:STAUR_6105 or pla:Plav_0029 | -
8-hydroxylinalool,NADH:oxygen 8-oxidoreductase | NADH + O2 + H+ + (E)-3,7-Dimethylocta-1,6-diene-3,8-diol → (2E)-6-hydroxy-2,6-dimethylocta-2,7-dienal + 2 H2O + NAD | cytosol | 1.14.13.-, 1.14.13.151 | sur:STAUR_6105 or pla:Plav_0029 | -
(-)-linalool,NADH:oxygen oxidoreductase (8-hydroxylating) | (-)-3,7-dimethyl-1,6-octadien-3-ol + NADH + O2 + H+ → H2O + NAD + (E)-3,7-Dimethylocta-1,6-diene-3,8-diol | cytosol | 1.14.13.151 | sur:STAUR_6105 or pla:Plav_0029 | -

Genes: mxe:MYXE_10650, hea:HL652_05835, fal:FRAAL2525, mmc:Mmcs_3756, msed:E3O41_00700, mfj:MFLOJ_46150, sur:STAUR_6105, pla:Plav_0029, rop:ROP_46670

Subsystem: Monoterpenoid biosynthesis